Fatty acids biosynthesis in Simkaniaceae bacterium

Genome GCA_018399055.1 (Chlamydiota); 10 of 15 orthologous groups present.

- AccA, Acetyl-CoA carboxylase alpha subunit (COG0825; EC 6.4.1.2): KFB95_04165 (QVL56397.1, 320 aa)
  hydrogencarbonate + acetyl-CoA + ATP = malonyl-CoA + ADP + phosphate + H(+)
- AccB, Biotin carboxyl carrier protein (COG0511): KFB95_08055 (QVL55255.1, 155 aa)
- AccD, Acetyl-CoA carboxylase beta subunit (COG0777; EC 6.4.1.2): KFB95_02650 (QVL56122.1, 320 aa)
  hydrogencarbonate + acetyl-CoA + ATP = malonyl-CoA + ADP + phosphate + H(+)
- FabD, Malonyl CoA-acyl carrier protein transacylase (COG0331; EC 2.3.1.39): KFB95_04250 (QVL56414.1, 310 aa)
  holo-[ACP] + malonyl-CoA = malonyl-[ACP] + CoA
- FabH, 3-oxoacyl-[acyl-carrier-protein] synthase III (COG0332; EC 2.3.1.41;EC 2.3.1.180): KFB95_01050 (QVL55823.1, 325 aa), KFB95_04245 (QVL56413.1, 332 aa)
  a fatty acyl-[ACP] + malonyl-[ACP] + H(+) = a 3-oxoacyl-[ACP] + holo-[ACP] + CO2; malonyl-[ACP] + acetyl-CoA + H(+) = 3-oxobutanoyl-[ACP] + CO2 + CoA
- FabG, 3-oxoacyl-[acyl-carrier-protein] reductase (COG1028; EC 1.1.1.100): KFB95_00280 (QVL55677.1, 434 aa), KFB95_04070 (QVL56379.1, 266 aa), KFB95_04255 (QVL56415.1, 251 aa), KFB95_05040 (QVL54688.1, 241 aa)
  a (3R)-hydroxyacyl-[ACP] + NADP(+) = a 3-oxoacyl-[ACP] + NADPH + H(+)
- FabA, 3-hydroxymyristoyl/3-hydroxydecanoyl-[acyl carrier protein] dehydratase (COG0764; EC 4.2.1.59): KFB95_09710 (QVL55562.1, 155 aa)
  a (3R)-hydroxyacyl-[ACP] = a (2E)-enoyl-[ACP] + H2O
- FabI, Enoyl-[acyl-carrier-protein] reductase (COG0623; EC 1.3.1.9): KFB95_06280 (QVL54924.1, 307 aa)
  a 2,3-saturated acyl-[ACP] + NAD(+) = a (2E)-enoyl-[ACP] + NADH + H(+)
- FabB, 3-oxoacyl-[acyl-carrier-protein] synthase (COG0304; EC 2.3.1.41): KFB95_07895 (QVL55226.1, 420 aa)
  a fatty acyl-[ACP] + malonyl-[ACP] + H(+) = a 3-oxoacyl-[ACP] + holo-[ACP] + CO2
- AcpP, Acyl carrier protein (COG0236): KFB95_00930 (QVL55799.1, 788 aa), KFB95_00935 (QVL55800.1, 1030 aa), KFB95_04260 (QVL56416.1, 80 aa), KFB95_07865 (QVL55220.1, 897 aa)
Not found in this genome: AccC (COG0439), PaaJ (COG0183), FadB (COG1250), CaiD (COG1024), CaiA (COG1960)
